Organism: Solanum tuberosum
Source: MapMan bin assignment (Mercator4 v7, UniTato)

Scaffold component (1):
Soltu.DM.01G051670

Component *(OHP1) (1):
Soltu.DM.09G001960

Component *(OHP2) (2):
Soltu.DM.12G007540, Soltu.DM.04G027690

MapMan bin: Photosynthesis > photophosphorylation > photosystem II > assembly > HCF244-OHP assembly factor complex
Identifier: 1.1.1.3.7
Parent bin: Photosynthesis > photophosphorylation > photosystem II > assembly
Child terms with annotated genes: Photosynthesis > photophosphorylation > photosystem II > assembly > HCF244-OHP assembly factor complex > scaffold component *(HCF244) (1); Photosynthesis > photophosphorylation > photosystem II > assembly > HCF244-OHP assembly factor complex > component *(OHP1) (1); Photosynthesis > photophosphorylation > photosystem II > assembly > HCF244-OHP assembly factor complex > component *(OHP2) (2)
